A KEGG organism pathway
Organism: Brassica napus (rape) (Eukaryotes > Plants > Eudicots > Mustard family)
The steps and any description are KEGG's general ones. This genome's genes are matched to them by orthology.

Reaction sequence 1:
1) L-Glutamate => N-Acetyl-L-glutamate. Acetyl-CoA + L-Glutamate <=> CoA + N-Acetyl-L-glutamate (R00259, EC 2.3.1.1). Catalysed by glutamate N-acetyltransferase / amino-acid N-acetyltransferase: 106451035, 106447369, 106392594, 106396267, 111215110; amino-acid N-acetyltransferase: 106432699, 106426860, 106411403.
2) N-Acetyl-L-glutamate => N-Acetyl-L-glutamate 5-phosphate. ATP + N-Acetyl-L-glutamate <=> ADP + N-Acetyl-L-glutamate 5-phosphate (R02649, EC 2.7.2.8). Catalysed by acetylglutamate kinase: 106368203, 106445194, 106382823, 106396853, 106396854, 106416254.
3) N-Acetyl-L-glutamate 5-phosphate => N-Acetyl-L-glutamate 5-semialdehyde. N-Acetyl-L-glutamate 5-semialdehyde + Orthophosphate + NADP+ <=> N-Acetyl-L-glutamate 5-phosphate + NADPH + H+ (R03443, EC 1.2.1.38). Catalysed by N-acetyl-gamma-glutamyl-phosphate reductase: 106358554, 106366522.
4) N-Acetyl-L-glutamate 5-semialdehyde => N-Acetylornithine. N-Acetylornithine + 2-Oxoglutarate <=> N-Acetyl-L-glutamate 5-semialdehyde + L-Glutamate (R02283, EC 2.6.1.11). Catalysed by acetylornithine aminotransferase: 106430752, 106412601.
5) N-Acetylornithine => L-Ornithine. N-Acetylornithine + H2O <=> Acetate + L-Ornithine (R00669, EC 3.5.1.14, 3.5.1.16). Catalysed by acetylornithine deacetylase: 106347660, 106410248, 106440214, 106440215, 106427258; aminoacylase: 106350870, 106350679, 106434002, 106433265, 106435544, 106438617, 106426515, 106404689. Alternatively: N-Acetylornithine + L-Glutamate <=> L-Ornithine + N-Acetyl-L-glutamate (R02282, EC 2.3.1.35). Catalysed by glutamate N-acetyltransferase / amino-acid N-acetyltransferase: 106451035, 106447369, 106392594, 106396267, 111215110.

Reaction sequence 2:
1) Carbamoyl phosphate + L-Ornithine => L-Citrulline. Carbamoyl phosphate + L-Ornithine <=> Orthophosphate + L-Citrulline (R01398, EC 2.1.3.3). Catalysed by ornithine carbamoyltransferase: 106353674, 106353531.
2) L-Citrulline + L-Aspartate => N-(L-Arginino)succinate. ATP + L-Citrulline + L-Aspartate <=> AMP + Diphosphate + N-(L-Arginino)succinate (R01954, EC 6.3.4.5). Catalysed by argininosuccinate synthase: 106442369, 106440771, 106375795, 106410331.
3) N-(L-Arginino)succinate => L-Arginine + Fumarate. N-(L-Arginino)succinate <=> Fumarate + L-Arginine (R01086, EC 4.3.2.1). Catalysed by argininosuccinate lyase: 106372444, 106415147.

Further reactions:
N-Acetyl-L-citrulline => L-Citrulline. N-Acetyl-L-citrulline + H2O <=> Acetate + L-Citrulline (R09107, EC 3.5.1.16). Catalysed by acetylornithine deacetylase: 106347660, 106410248, 106440214, 106440215, 106427258.
Ammonia => L-Glutamine. ATP + L-Glutamate + Ammonia <=> ADP + Orthophosphate + L-Glutamine (R00253, EC 6.3.1.2). Catalysed by glutamine synthetase: 106372001, 106452024, 106381340, 106452023, 106435967, 106424972, 106439570, 106423699, 106361531, 106360412, 106360452, 106347406, 106354451, 106354452, 106372226, 106390791, 106402549, 106418930, 106410718, 111197712, 106445872, 106429263, 106447758.
L-Arginine => L-Ornithine + Urea. L-Arginine + H2O <=> L-Ornithine + Urea (R00551, EC 3.5.3.1). Catalysed by arginase: 106438467, 106415982.
L-Glutamate <=> Ammonia. L-Glutamate + NAD+ + H2O <=> 2-Oxoglutarate + Ammonia + NADH + H+ (R00243, EC 1.4.1.3). Catalysed by glutamate dehydrogenase (NAD(P)+): 106438380, 106445317, 106380505, 106387772, 106391341, 106405868, 106405869, 106419380, 106418008, 106422789, 106433071, 106443238, 106446075, 106429311.
L-Glutamate <=> Ammonia. L-Glutamate + NADP+ + H2O <=> 2-Oxoglutarate + Ammonia + NADPH + H+ (R00248, EC 1.4.1.3, 1.4.1.4). Catalysed by glutamate dehydrogenase (NAD(P)+): 106438380, 106445317, 106380505, 106387772, 106391341, 106405868, 106405869, 106419380, 106418008, 106422789, 106433071, 106443238, 106446075, 106429311; glutamate dehydrogenase (NADP+): 106346037, 106360483, 106427488, 106402454.
L-Arginine <=> L-Citrulline. 2 L-Arginine + 4 Oxygen + 3 NADPH + 3 H+ <=> 2 Nitric oxide + 2 L-Citrulline + 3 NADP+ + 4 H2O (R00557, EC 1.14.13.39). Catalysed by nitric oxide-associated protein 1, plant: 106451204, 106435290.
Urea => Ammonia + HCO3-. Urea + 2 H2O <=> HCO3- + 2 Ammonia (R13420, EC 3.5.1.5). Catalysed by urease: 106392110, 106396876.
2-Oxoglutarate => L-Glutamate. L-Alanine + 2-Oxoglutarate <=> Pyruvate + L-Glutamate (R00258, EC 2.6.1.2). Catalysed by alanine transaminase: 106346700, 106349887, 106447239, 106434913, 106434914, 106387618, 106416035, 106415926; glutamate--glyoxylate aminotransferase: 106358129, 106434229, 106440992, 106406022, 106415204, 111207231.
2-Oxoglutarate => L-Glutamate. L-Aspartate + 2-Oxoglutarate <=> Oxaloacetate + L-Glutamate (R00355, EC 2.6.1.1). Catalysed by aspartate aminotransferase, chloroplastic: 106371888, 106407350, 106453582, 106423385; aspartate aminotransferase, cytoplasmic: 106364273, 106368856, 106367866, 106425823, 106430231, 106446623, 106429959, 106448593, 106371800, 106380752, 106394680, 106399916, 106399919; aspartate aminotransferase, mitochondrial: 106348365, 106451368, 106406282.

The pathway described above: Arginine biosynthesis - Brassica napus (rape)
KEGG pathway bna00220
Class: Metabolism > Amino acid metabolism

Modules complete in this genome:
Ornithine biosynthesis, glutamate => ornithine (M00028)
Arginine biosynthesis, ornithine => arginine (M00844)
